Lysine biosynthesis - Thermovibrio ammonificans
KEGG pathway tam00300
Organism: Thermovibrio ammonificans (Prokaryotes > Bacteria > Aquificota > Thermovibrio)
Projected from a reference pathway through KEGG orthologs, so not all of it need apply to this organism.
Class: Metabolism > Amino acid metabolism

## Lysine biosynthesis, succinyl-DAP pathway, aspartate => lysine (module M00016, complete in this genome)
1. L-Aspartate => 4-Phospho-L-aspartate. ATP + L-Aspartate <=> ADP + 4-Phospho-L-aspartate (R00480, EC 2.7.2.4). Catalysed by aspartate kinase: Theam_0374.
2. 4-Phospho-L-aspartate => L-Aspartate 4-semialdehyde. L-Aspartate 4-semialdehyde + Orthophosphate + NADP+ <=> 4-Phospho-L-aspartate + NADPH + H+ (R02291, EC 1.2.1.11). Catalysed by aspartate-semialdehyde dehydrogenase: Theam_0349.
3. L-Aspartate 4-semialdehyde => (2S,4S)-4-Hydroxy-2,3,4,5-tetrahydrodipicolinate. L-Aspartate 4-semialdehyde + Pyruvate <=> (2S,4S)-4-Hydroxy-2,3,4,5-tetrahydrodipicolinate + H2O (R10147, EC 4.3.3.7). Catalysed by 4-hydroxy-tetrahydrodipicolinate synthase: Theam_0182.
4. (2S,4S)-4-Hydroxy-2,3,4,5-tetrahydrodipicolinate => 2,3,4,5-Tetrahydrodipicolinate. 2,3,4,5-Tetrahydrodipicolinate + NAD+ + H2O <=> (2S,4S)-4-Hydroxy-2,3,4,5-tetrahydrodipicolinate + NADH + H+ (R04198, EC 1.17.1.8). Catalysed by 4-hydroxy-tetrahydrodipicolinate reductase: Theam_0184. Alternatively: 2,3,4,5-Tetrahydrodipicolinate + NADP+ + H2O <=> (2S,4S)-4-Hydroxy-2,3,4,5-tetrahydrodipicolinate + NADPH + H+ (R04199, EC 1.17.1.8). Catalysed by 4-hydroxy-tetrahydrodipicolinate reductase: Theam_0184.
5. 2,3,4,5-Tetrahydrodipicolinate => N-Succinyl-2-L-amino-6-oxoheptanedioate. Succinyl-CoA + 2,3,4,5-Tetrahydrodipicolinate + H2O <=> CoA + N-Succinyl-2-L-amino-6-oxoheptanedioate (R04365, EC 2.3.1.117). Catalysed by 2,3,4,5-tetrahydropyridine-2,6-dicarboxylate N-succinyltransferase: Theam_1246.
6. N-Succinyl-2-L-amino-6-oxoheptanedioate <=> N-Succinyl-LL-2,6-diaminoheptanedioate. N-Succinyl-LL-2,6-diaminoheptanedioate + 2-Oxoglutarate <=> N-Succinyl-2-L-amino-6-oxoheptanedioate + L-Glutamate (R04475, EC 2.6.1.17). Catalysed by acetylornithine/N-succinyldiaminopimelate aminotransferase: Theam_0526.
7. N-Succinyl-LL-2,6-diaminoheptanedioate => LL-2,6-Diaminoheptanedioate. N-Succinyl-LL-2,6-diaminoheptanedioate + H2O <=> Succinate + LL-2,6-Diaminoheptanedioate (R02734, EC 3.5.1.18). Catalysed by succinyl-diaminopimelate desuccinylase: Theam_0715.
8. LL-2,6-Diaminoheptanedioate <=> meso-2,6-Diaminoheptanedioate (R02735, EC 5.1.1.7). Catalysed by diaminopimelate epimerase: Theam_1266.
9. meso-2,6-Diaminoheptanedioate => L-Lysine. meso-2,6-Diaminoheptanedioate <=> L-Lysine + CO2 (R00451, EC 4.1.1.20). Catalysed by diaminopimelate decarboxylase: Theam_0631, Theam_0938.

## Further reactions
* 2,3,4,5-Tetrahydrodipicolinate <=> LL-2,6-Diaminoheptanedioate. LL-2,6-Diaminoheptanedioate + 2-Oxoglutarate <=> 2,3,4,5-Tetrahydrodipicolinate + L-Glutamate + H2O (R07613, EC 2.6.1.83). Catalysed by LL-diaminopimelate aminotransferase: Theam_0589.
* meso-2,6-Diaminoheptanedioate => UDP-N-acetylmuramoyl-L-alanyl-gamma-D-glutamyl-meso-2,6-diaminopimelate. ATP + UDP-N-acetylmuramoyl-L-alanyl-D-glutamate + meso-2,6-Diaminoheptanedioate <=> ADP + Orthophosphate + UDP-N-acetylmuramoyl-L-alanyl-gamma-D-glutamyl-meso-2,6-diaminopimelate (R02788, EC 6.3.2.13). Catalysed by UDP-N-acetylmuramoyl-L-alanyl-D-glutamate--2,6-diaminopimelate ligase: Theam_0854.
* UDP-N-acetylmuramoyl-L-alanyl-gamma-D-glutamyl-meso-2,6-diaminopimelate => UDP-N-acetylmuramoyl-L-alanyl-D-glutamyl-6-carboxy-L-lysyl-D-alanyl-D-alanine. ATP + UDP-N-acetylmuramoyl-L-alanyl-gamma-D-glutamyl-meso-2,6-diaminopimelate + D-Alanyl-D-alanine <=> ADP + Orthophosphate + UDP-N-acetylmuramoyl-L-alanyl-D-glutamyl-6-carboxy-L-lysyl-D-alanyl-D-alanine (R04617, EC 6.3.2.10). Catalysed by UDP-N-acetylmuramoyl-tripeptide--D-alanyl-D-alanine ligase: Theam_0853.
* L-Homoserine <=> L-Aspartate 4-semialdehyde. L-Homoserine + NAD+ <=> L-Aspartate 4-semialdehyde + NADH + H+ (R01773, EC 1.1.1.3). Catalysed by homoserine dehydrogenase: Theam_0190.
* L-Homoserine <=> L-Aspartate 4-semialdehyde. L-Homoserine + NADP+ <=> L-Aspartate 4-semialdehyde + NADPH + H+ (R01775, EC 1.1.1.3). Catalysed by homoserine dehydrogenase: Theam_0190.

## Compounds on the reference map, across all species
Acetyl-CoA; 2-Oxoglutarate; L-Lysine; L-Aspartate; L-Homoserine; 2-Oxoadipate; L-Aspartate 4-semialdehyde; N6-(L-1,3-Dicarboxypropyl)-L-lysine; LL-2,6-Diaminoheptanedioate; meso-2,6-Diaminoheptanedioate; L-2-Aminoadipate; (R)-2-Hydroxybutane-1,2,4-tricarboxylate; 4-Phospho-L-aspartate; L-2-Amino-6-oxoheptanedioate; 2,3,4,5-Tetrahydrodipicolinate; (Z)-But-1-ene-1,2,4-tricarboxylate; L-2-Aminoadipate 6-semialdehyde; N6-Acetyl-LL-2,6-diaminoheptanedioate; N-Succinyl-LL-2,6-diaminoheptanedioate; N-Succinyl-2-L-amino-6-oxoheptanedioate; UDP-N-acetylmuramoyl-L-alanyl-gamma-D-glutamyl-meso-2,6-diaminopimelate; UDP-N-acetylmuramoyl-L-alanyl-D-glutamyl-6-carboxy-L-lysyl-D-alanyl-D-alanine; alpha-Aminoadipoyl-S-acyl enzyme; N-Acetyl-L-2-amino-6-oxopimelate; L-2-Aminoadipate adenylate; Homoisocitrate; L-Pyrrolysine; LysW-gamma-L-alpha-aminoadipate; LysW-gamma-L-alpha-aminoadipyl 6-phosphate; LysW-gamma-L-alpha-aminoadipate 6-semialdehyde; LysW-gamma-L-lysine; (2S,4S)-4-Hydroxy-2,3,4,5-tetrahydrodipicolinate; (2R,3R)-3-Methylornithine; (2R,3R)-3-Methylornithinyl-N6-lysine; (2R,3R)-3-Methylglutamyl-5-semialdehyde-N6-lysine

## Modules complete in this genome
* Lysine biosynthesis, DAP aminotransferase pathway, aspartate => lysine (M00527)
* Lysine biosynthesis, succinyl-DAP pathway, aspartate => lysine (M00016)

## Related pathways
* Glycolysis / Gluconeogenesis; Citrate cycle (TCA cycle); Alanine, aspartate and glutamate metabolism; Glycine, serine and threonine metabolism; Peptidoglycan biosynthesis; Pyruvate metabolism
